MapMan bin: Solute transport > channels > mechanosensitive cation channel (MCA)
Species: Durio zibethinus
Database: MapMan bin assignment (PLAZA 5.0)
Identifier: 24.3.6
Parent bin: Solute transport > channels

Genes assigned to this bin (3):
- Duzib147G1303
- Duzib187G1649
- Duzib264G0614
